Reactions with no subsystem in Kluyveromyces lactis (part 1 of 17)
Subsystem of ecModel (Yeast-Species-GEMs, ec_Kluyveromyces_lactis_GEM), a genome-scale metabolic model of Kluyveromyces lactis. It holds 3409 reactions and 647 genes.

reaction | equation | compartment | EC | gene rule | PMID
r_0067: 4-aminobenzoate synthase | 4-amino-4-deoxychorismate → 4-aminobenzoate + H+ + pyruvate | cytoplasm | 4.1.3.38 | ABZ2 | -
r_1605: 4-aminobenzoate transport | 4-aminobenzoate [cytoplasm] → 4-aminobenzoate [extracellular] | several | - | - | -
r_1605_REV: 4-aminobenzoate transport (reversible) | 4-aminobenzoate [extracellular] → 4-aminobenzoate [cytoplasm] | several | - | - | -
r_1606: 4-aminobenzoate transport | 4-aminobenzoate [cytoplasm] → 4-aminobenzoate [mitochondrion] | several | - | - | -
r_1606_REV: 4-aminobenzoate transport (reversible) | 4-aminobenzoate [mitochondrion] → 4-aminobenzoate [cytoplasm] | several | - | - | -
r_2034: pyruvate transport | H+ [cytoplasm] + pyruvate [cytoplasm] → H+ [mitochondrion] + pyruvate [mitochondrion] | several | - | (MPC1 and MPC3) or (MPC1 and MPC2) | -
r_1138: D-lactate/pyruvate antiport | (R)-lactate [cytoplasm] + pyruvate [mitochondrion] → (R)-lactate [mitochondrion] + pyruvate [cytoplasm] | several | - | - | -
r_1138_REV: D-lactate/pyruvate antiport (reversible) | (R)-lactate [mitochondrion] + pyruvate [cytoplasm] → (R)-lactate [cytoplasm] + pyruvate [mitochondrion] | several | - | - | -
r_1137: D-lactate transport | (R)-lactate [cytoplasm] + H+ [cytoplasm] → (R)-lactate [mitochondrion] + H+ [mitochondrion] | several | - | - | -
r_4236: (R)-lactate hydro-lyase | (R)-lactate + H+ → H2O + methylglyoxal | cytoplasm | 4.2.1.130 | HSP31 or SNO4 or HSP33 or KLLA0_D00682g | -
r_4236_REV: (R)-lactate hydro-lyase (reversible) | H2O + methylglyoxal → (R)-lactate + H+ | cytoplasm | 4.2.1.130 | HSP31 or SNO4 or HSP33 or KLLA0_D00682g | -
r_1136_REV: D-lactate transport (reversible) | (R)-lactate [cytoplasm] + H+ [cytoplasm] → (R)-lactate [extracellular] + H+ [extracellular] | several | - | KLLA0_F10043g | -
r_1136: D-lactate transport | (R)-lactate [extracellular] + H+ [extracellular] → (R)-lactate [cytoplasm] + H+ [cytoplasm] | several | - | KLLA0_F10043g | -
r_4579: pyruvate:pyruvate acetaldehydetransferase (decarboxylating); (S)-2-acetolactate pyruvate-lyase (carboxylating) | H+ + 2 pyruvate → CO2 + (2S)-2-acetolactate | cytoplasm | 2.2.1.6 | - | -
r_4580_REV: (R)-2,3-dihydroxy-3-methylbutanoate:NADP+ oxidoreductase (isomerizing) (reversible) | H+ + NADPH + (2S)-2-acetolactate → NADP(+) + (R)-2,3-dihydroxy-3-methylbutanoate | cytoplasm | 1.1.1.383, 1.1.1.86 | - | -
r_0321: D-arabinose 1-dehydrogenase (NADP) | D-arabinose + NADP(+) → D-arabinono-1,4-lactone + H+ + NADPH | cytoplasm | 1.1.1.117 | ARA1 | -
r_0319No1: D-arabinono-1,4-lactone oxidase (No1) | D-arabinono-1,4-lactone + oxygen + 1.3291e-05 prot_Q6CSY3 → dehydro-D-arabinono-1,4-lactone + hydrogen peroxide | cytoplasm | - | ALO1 | -
r_0319_REVNo1: D-arabinono-1,4-lactone oxidase (reversible) (No1) | dehydro-D-arabinono-1,4-lactone + hydrogen peroxide + 1.3291e-05 prot_Q6CSY3 → D-arabinono-1,4-lactone + oxygen | cytoplasm | - | ALO1 | -
r_1963: NADP(+) transport | NADP(+) [cytoplasm] → NADP(+) [endoplasmic reticulum] | several | - | - | -
r_1963_REV: NADP(+) transport (reversible) | NADP(+) [endoplasmic reticulum] → NADP(+) [cytoplasm] | several | - | - | -
r_3530: NADP(+) transport, cytoplasm-ER membrane | NADP(+) [cytoplasm] → NADP(+) [endoplasmic reticulum membrane] | several | - | - | -
r_3530_REV: NADP(+) transport, cytoplasm-ER membrane (reversible) | NADP(+) [endoplasmic reticulum membrane] → NADP(+) [cytoplasm] | several | - | - | -
r_3584: NADP(+) transport, cytoplasm-lipid particle | NADP(+) [cytoplasm] → NADP(+) [lipid particle] | several | - | - | -
r_3584_REV: NADP(+) transport, cytoplasm-lipid particle (reversible) | NADP(+) [lipid particle] → NADP(+) [cytoplasm] | several | - | - | -
r_4198: Benzil reductase ((S)-benzoin forming) IRC24 (EC 1.1.1.320) (Increased recombination centers protein 24) | NADP(+) + (S)-benzoin → H+ + NADPH + benzil | cytoplasm | 1.1.1.320 | KLLA0_E08075g | -
r_4198_REV: Benzil reductase ((S)-benzoin forming) IRC24 (EC 1.1.1.320) (Increased recombination centers protein 24) (reversible) | H+ + NADPH + benzil → NADP(+) + (S)-benzoin | cytoplasm | 1.1.1.320 | KLLA0_E08075g | -
r_4292: 4-Aminobutyraldehyde:NAD+ oxidoreductase | 4-aminobutanal + H2O + NADP(+) → gamma-aminobutyrate + 2 H+ + NADPH | cytoplasm | 1.2.1.3 | HFD1 | -
r_1608: 4-aminobutyrate transport | gamma-aminobutyrate [cytoplasm] → gamma-aminobutyrate [mitochondrion] | several | - | - | -
r_1608_REV: 4-aminobutyrate transport (reversible) | gamma-aminobutyrate [mitochondrion] → gamma-aminobutyrate [cytoplasm] | several | - | - | -
r_4926: 4-aminobutanoate:pyruvate aminotransferase | gamma-aminobutyrate + pyruvate → L-alanine + succinic semialdehyde | cytoplasm | 2.6.1.96 | KLLA0_E22089g | -
r_0094: 8-amino-7-oxononanoate synthase | L-alanine + pimeloyl-CoA → 8-amino-7-oxononanoate + CO2 + CoA + 4 H+ | cytoplasm | - | YAR069W-A or YHR214W-F | -
r_1104_REV: 8-Amino-7-oxononanoate transport (reversible) | 8-amino-7-oxononanoate [cytoplasm] + H+ [cytoplasm] → 8-amino-7-oxononanoate [extracellular] + H+ [extracellular] | several | - | BIO5 | -
r_1104: 8-Amino-7-oxononanoate transport | 8-amino-7-oxononanoate [extracellular] + H+ [extracellular] → 8-amino-7-oxononanoate [cytoplasm] + H+ [cytoplasm] | several | - | BIO5 | -
r_4226: L-Alanine:2-oxoglutarate aminotransferase | 2-oxoglutarate + L-alanine → L-glutamate + pyruvate | cytoplasm | 2.6.1.2 | ALT2 | -
r_1118: aspartate-glutamate transporter | L-aspartate [mitochondrion] + L-glutamate [cytoplasm] → L-aspartate [cytoplasm] + L-glutamate [mitochondrion] | several | - | AGC1 | -
r_1659: aspartate-glutamate transporter | L-aspartate [cytoplasm] + L-glutamate [peroxisome] → L-aspartate [peroxisome] + L-glutamate [cytoplasm] | several | - | - | -
r_1659_REV: aspartate-glutamate transporter (reversible) | L-aspartate [peroxisome] + L-glutamate [cytoplasm] → L-aspartate [cytoplasm] + L-glutamate [peroxisome] | several | - | - | -
r_1190_REV: L-aspartate transport (reversible) | H+ [cytoplasm] + L-aspartate [cytoplasm] → H+ [extracellular] + L-aspartate [extracellular] | several | - | AGP3 or GAP1 or DIP5 | -
r_1190: L-aspartate transport | H+ [extracellular] + L-aspartate [extracellular] → H+ [cytoplasm] + L-aspartate [cytoplasm] | several | - | AGP3 or GAP1 or DIP5 | -
r_1194: L-glutamate transport | L-glutamate [cytoplasm] → L-glutamate [mitochondrion] | several | - | AGC1 | -
r_1890: L-glutamate transport | L-glutamate [cytoplasm] → L-glutamate [nucleus] | several | - | - | -
r_1890_REV: L-glutamate transport (reversible) | L-glutamate [nucleus] → L-glutamate [cytoplasm] | several | - | - | -
r_4355: 2-aminobutanoate:2-oxoglutarate aminotransferase | 2-oxobutanoate + L-glutamate → 2-oxoglutarate + 2-aminobutanoate | cytoplasm | 2.6.1.42 | - | -
r_1029: taurine dioxygenase | 2-oxoglutarate + oxygen + taurine → aminoacetaldehyde + CO2 + H+ + succinate + sulphite | cytoplasm | 1.14.11.- | JLP1 | -
r_1265: succinate-fumarate transport | fumarate [mitochondrion] + succinate [cytoplasm] → fumarate [cytoplasm] + succinate [mitochondrion] | several | - | SFC1 | -
r_0455: soluble fumarate reductase | FADH2 + fumarate → FAD + succinate | cytoplasm | 1.3.1.6 | FRD1 | -
r_0455_REV: soluble fumarate reductase (reversible) | FAD + succinate → FADH2 + fumarate | cytoplasm | 1.3.1.6 | FRD1 | -
r_1000: fumarate reductase (FMN) | FMNH2 + fumarate → FMN + succinate | cytoplasm | 1.3.1.6 | FRD1 | -
r_4216: riboflavin-5-phosphate phosphohydrolase | FMN + H2O → phosphate + riboflavin | cytoplasm | 3.1.3.2 | KLLA0_A00176g | -
r_2039: riboflavin transport | riboflavin [cytoplasm] → riboflavin [mitochondrion] | several | - | - | -
r_4598: cofactor pseudoreaction | 0.00019 CoA + 0.00099 riboflavin → cofactor | cytoplasm | - | - | -
r_4041: biomass pseudoreaction | 55.3 ATP + 55.3 H2O + lipid + protein + carbohydrate + RNA + DNA + cofactor + ion → 55.3 ADP + biomass + 55.3 H+ + 55.3 phosphate | cytoplasm | - | - | -
r_4216_REV: riboflavin-5-phosphate phosphohydrolase (reversible) | phosphate + riboflavin → FMN + H2O | cytoplasm | 3.1.3.2 | KLLA0_A00176g | -
r_1000_REV: fumarate reductase (FMN) (reversible) | FMN + succinate → FMNH2 + fumarate | cytoplasm | 1.3.1.6 | FRD1 | -
r_4273: ethylnitronate:oxygen 2-oxidoreductase (nitrite-forming) | FMNH2 + oxygen + Ethylnitronate → acetaldehyde + FMN + 2 H+ + H2O + Nitrite | cytoplasm | 1.13.12.16 | KLLA0_A03289g | -
r_1632_REV: acetaldehyde transport (reversible) | acetaldehyde [cytoplasm] → acetaldehyde [mitochondrion] | several | - | - | -
r_1632: acetaldehyde transport | acetaldehyde [mitochondrion] → acetaldehyde [cytoplasm] | several | - | - | -
r_1633_REV: acetaldehyde transport (reversible) | acetaldehyde [cytoplasm] → acetaldehyde [extracellular] | several | - | - | -
r_1633: acetaldehyde transport | acetaldehyde [extracellular] → acetaldehyde [cytoplasm] | several | - | - | -
r_4273_REV: ethylnitronate:oxygen 2-oxidoreductase (nitrite-forming) (reversible) | acetaldehyde + FMN + 2 H+ + H2O + Nitrite → FMNH2 + oxygen + Ethylnitronate | cytoplasm | 1.13.12.16 | KLLA0_A03289g | -
r_4432: FMNH2-dependent alkanesulfonate monooxygenase | FMNH2 + oxygen + 2-hydroxyethane-1-sulfonate → FMN + glycolaldehyde + H+ + H2O + sulphite | cytoplasm | 1.14.14.5 | - | -
r_1812: glycoaldehyde transport | glycolaldehyde [cytoplasm] → glycolaldehyde [mitochondrion] | several | - | - | -
r_1812_REV: glycoaldehyde transport (reversible) | glycolaldehyde [mitochondrion] → glycolaldehyde [cytoplasm] | several | - | - | -
r_1813_REV: glycoaldehyde transport (reversible) | glycolaldehyde [cytoplasm] → glycolaldehyde [extracellular] | several | - | - | -
r_1813: glycoaldehyde transport | glycolaldehyde [extracellular] → glycolaldehyde [cytoplasm] | several | - | - | -
r_1267: sulfite transport | sulphite [cytoplasm] → sulphite [extracellular] | several | - | SSU1 | -
r_4626: sulphite transport | sulphite [cytoplasm] → sulphite [mitochondrion] | several | - | - | -
r_4326_REV: thiosulfate:cyanide sulfurtranserase (reversible) | H+ + sulphite + thiocyanate → hydrogen cyanide + thiosulfate | mitochondrion | 2.8.1.1, 2.8.1.- | RDL1 or KLLA0_C06864g | -
r_4326: thiosulfate:cyanide sulfurtranserase | hydrogen cyanide + thiosulfate → H+ + sulphite + thiocyanate | mitochondrion | 2.8.1.1, 2.8.1.- | RDL1 or KLLA0_C06864g | -
r_4626_REV: sulphite transport (reversible) | sulphite [mitochondrion] → sulphite [cytoplasm] | several | - | - | -
r_4625_REV: thiosulfate transport (reversible) | thiosulfate [mitochondrion] → thiosulfate [cytoplasm] | several | - | - | -
r_4625: thiosulfate transport | thiosulfate [cytoplasm] → thiosulfate [mitochondrion] | several | - | - | -
r_4382_REV: thiosulfate:ferricytochrome-c oxidoreductase (reversible) | 2 ferrocytochrome c [mitochondrion] + 2 thiosulfate [cytoplasm] → 2 ferricytochrome c [mitochondrion] + tetrathionate [cytoplasm] | several | 1.8.2.2 | - | -
r_4382: thiosulfate:ferricytochrome-c oxidoreductase | 2 ferricytochrome c [mitochondrion] + tetrathionate [cytoplasm] → 2 ferrocytochrome c [mitochondrion] + 2 thiosulfate [cytoplasm] | several | 1.8.2.2 | - | -
r_0438: ferrocytochrome-c:oxygen oxidoreductase | ferrocytochrome c [mitochondrion] + 1.266 H+ [mitochondrion] + 0.25 oxygen [mitochondrion] → ferricytochrome c [mitochondrion] + 0.633 H+ [cytoplasm] + 0.5 H2O [mitochondrion] | several | 1.9.3.1 | - | -
r_0439: ubiquinol:ferricytochrome c reductase | 2 ferricytochrome c [mitochondrion] + 1.266 H+ [mitochondrion] + ubiquinol-6 [mitochondrion] → 2 ferrocytochrome c [mitochondrion] + 2.532 H+ [cytoplasm] + ubiquinone-6 [mitochondrion] | several | 1.10.2.2 | - | -
r_4462_REV: thiosulfate transport (reversible) | thiosulfate [cytoplasm] → thiosulfate [extracellular] | several | - | - | -
r_4462: thiosulfate transport | thiosulfate [extracellular] → thiosulfate [cytoplasm] | several | - | - | -
r_4383_REV: etrathionate transport via diffusion (reversible) | tetrathionate [cytoplasm] → tetrathionate [extracellular] | several | - | - | -
r_4383: etrathionate transport via diffusion | tetrathionate [extracellular] → tetrathionate [cytoplasm] | several | - | - | -
r_4799_REV: 2-deoxy-D-ribose-5-phosphate acetaldehyde-lyase (D-glyceraldehyde-3-phosphate-forming) (reversible) | acetaldehyde + glyceraldehyde 3-phosphate → 2-deoxy-D-ribose 5-phosphate | cytoplasm | 4.1.2.4 | - | -
r_4799: 2-deoxy-D-ribose-5-phosphate acetaldehyde-lyase (D-glyceraldehyde-3-phosphate-forming) | 2-deoxy-D-ribose 5-phosphate → acetaldehyde + glyceraldehyde 3-phosphate | cytoplasm | 4.1.2.4 | - | -
r_4211: D-ribose 5-phosphate,D-glyceraldehyde 3-phosphate pyridoxal 5-phosphate-lyase (glutamine-hydrolyzing) | glyceraldehyde 3-phosphate + L-glutamine + aldehydo-D-ribose 5-phosphate → H+ + 3 H2O + L-glutamate + phosphate + pyridoxal 5'-phosphate | cytoplasm | 4.3.3.6, 3.5.1.2 | SNO3 or SNO2 | -
r_1196_REV: L-glutamate transport (reversible) | H+ [cytoplasm] + L-glutamate [cytoplasm] → H+ [extracellular] + L-glutamate [extracellular] | several | - | AGP1 or AGP3 or GAP1 or DIP5 | -
r_1196: L-glutamate transport | H+ [extracellular] + L-glutamate [extracellular] → H+ [cytoplasm] + L-glutamate [cytoplasm] | several | - | AGP1 or AGP3 or GAP1 or DIP5 | -
r_4211_REV: D-ribose 5-phosphate,D-glyceraldehyde 3-phosphate pyridoxal 5-phosphate-lyase (glutamine-hydrolyzing) (reversible) | H+ + 3 H2O + L-glutamate + phosphate + pyridoxal 5'-phosphate → glyceraldehyde 3-phosphate + L-glutamine + aldehydo-D-ribose 5-phosphate | cytoplasm | 4.3.3.6, 3.5.1.2 | SNO3 or SNO2 | -
r_4212: D-ribulose 5-phosphate,D-glyceraldehyde 3-phosphate pyridoxal 5-phosphate-lyase | D-ribulose 5-phosphate + glyceraldehyde 3-phosphate + L-glutamine → H+ + 3 H2O + L-glutamate + phosphate + pyridoxal 5'-phosphate | cytoplasm | 4.3.3.6, 3.5.1.2 | SNZ3 or KLLA0_A00374g | -
r_4212_REV: D-ribulose 5-phosphate,D-glyceraldehyde 3-phosphate pyridoxal 5-phosphate-lyase (reversible) | H+ + 3 H2O + L-glutamate + phosphate + pyridoxal 5'-phosphate → D-ribulose 5-phosphate + glyceraldehyde 3-phosphate + L-glutamine | cytoplasm | 4.3.3.6, 3.5.1.2 | SNZ3 or KLLA0_A00374g | -
r_0475: glutaminase | H2O + L-glutamine → ammonium + L-glutamate | cytoplasm | - | SNO3 or SNO2 | -
r_4226_REV: L-Alanine:2-oxoglutarate aminotransferase (reversible) | L-glutamate + pyruvate → 2-oxoglutarate + L-alanine | cytoplasm | 2.6.1.2 | ALT2 | -
r_1099: 2-oxoadipate and 2-oxoglutarate transport | 2-oxoadipic acid [mitochondrion] + 2-oxoglutarate [cytoplasm] → 2-oxoadipic acid [cytoplasm] + 2-oxoglutarate [mitochondrion] | several | - | ODC2 or KLLA0_D07073g | -
r_1099_REV: 2-oxoadipate and 2-oxoglutarate transport (reversible) | 2-oxoadipic acid [cytoplasm] + 2-oxoglutarate [mitochondrion] → 2-oxoadipic acid [mitochondrion] + 2-oxoglutarate [cytoplasm] | several | - | ODC2 or KLLA0_D07073g | -
r_1112: AKG transporter, mitochonrial | 2-oxoglutarate [cytoplasm] + citrate [mitochondrion] → 2-oxoglutarate [mitochondrion] + citrate [cytoplasm] | several | - | YHM2 | -
r_2132: oxoglutarate/malate exchange | (S)-malate [cytoplasm] + 2-oxoglutarate [mitochondrion] → (S)-malate [mitochondrion] + 2-oxoglutarate [cytoplasm] | several | - | ODC2 or KLLA0_D07073g | -
r_1126: citrate transport | (S)-malate [mitochondrion] + citrate [cytoplasm] → (S)-malate [cytoplasm] + citrate [mitochondrion] | several | - | CTP1 | -
r_1689: citrate/malate antiport | (S)-malate [cytoplasm] + citrate [peroxisome] → (S)-malate [peroxisome] + citrate [cytoplasm] | several | - | - | -
r_1930: malate/oxaloacetate shuttle | (S)-malate [peroxisome] + oxaloacetate [cytoplasm] → (S)-malate [cytoplasm] + oxaloacetate [peroxisome] | several | - | - | -
r_1126_REV: citrate transport (reversible) | (S)-malate [cytoplasm] + citrate [mitochondrion] → (S)-malate [mitochondrion] + citrate [cytoplasm] | several | - | CTP1 | -
r_1127: citrate transport | citrate [cytoplasm] + phosphoenolpyruvate [mitochondrion] → citrate [mitochondrion] + phosphoenolpyruvate [cytoplasm] | several | - | CTP1 | -
r_1127_REV: citrate transport (reversible) | citrate [mitochondrion] + phosphoenolpyruvate [cytoplasm] → citrate [cytoplasm] + phosphoenolpyruvate [mitochondrion] | several | - | CTP1 | -
r_1128: citrate transport | citrate [cytoplasm] + isocitrate [mitochondrion] → citrate [mitochondrion] + isocitrate [cytoplasm] | several | - | CTP1 | -
r_1128_REV: citrate transport (reversible) | citrate [mitochondrion] + isocitrate [cytoplasm] → citrate [cytoplasm] + isocitrate [mitochondrion] | several | - | CTP1 | -
r_1688: citrate/isocitrate antiport | citrate [cytoplasm] + isocitrate [peroxisome] → citrate [peroxisome] + isocitrate [cytoplasm] | several | - | - | -
r_1688_REV: citrate/isocitrate antiport (reversible) | citrate [peroxisome] + isocitrate [cytoplasm] → citrate [cytoplasm] + isocitrate [peroxisome] | several | - | - | -
r_1112_REV: AKG transporter, mitochonrial (reversible) | 2-oxoglutarate [mitochondrion] + citrate [cytoplasm] → 2-oxoglutarate [cytoplasm] + citrate [mitochondrion] | several | - | YHM2 | -
r_1587: 2-oxoglutarate transport | 2-oxoglutarate [cytoplasm] → 2-oxoglutarate [nucleus] | several | - | - | -
r_1587_REV: 2-oxoglutarate transport (reversible) | 2-oxoglutarate [nucleus] → 2-oxoglutarate [cytoplasm] | several | - | - | -
r_1647: AKG transporter, peroxisome | 2-oxoglutarate [cytoplasm] → 2-oxoglutarate [peroxisome] | several | - | - | -
r_1647_REV: AKG transporter, peroxisome (reversible) | 2-oxoglutarate [peroxisome] → 2-oxoglutarate [cytoplasm] | several | - | - | -
r_1652: alpha-ketoglutarate/malate transporter | (S)-malate [extracellular] + 2-oxoglutarate [cytoplasm] → (S)-malate [cytoplasm] + 2-oxoglutarate [extracellular] | several | - | - | -
r_1652_REV: alpha-ketoglutarate/malate transporter (reversible) | (S)-malate [cytoplasm] + 2-oxoglutarate [extracellular] → (S)-malate [extracellular] + 2-oxoglutarate [cytoplasm] | several | - | - | -
r_1901: L-malate transport | (S)-malate [extracellular] → (S)-malate [cytoplasm] | several | - | - | -
r_1901_REV: L-malate transport (reversible) | (S)-malate [cytoplasm] → (S)-malate [extracellular] | several | - | - | -
r_1930_REV: malate/oxaloacetate shuttle (reversible) | (S)-malate [cytoplasm] + oxaloacetate [peroxisome] → (S)-malate [peroxisome] + oxaloacetate [cytoplasm] | several | - | - | -
r_1689_REV: citrate/malate antiport (reversible) | (S)-malate [peroxisome] + citrate [cytoplasm] → (S)-malate [cytoplasm] + citrate [peroxisome] | several | - | - | -
r_1239: oxaloacetate transport | H+ [cytoplasm] + oxaloacetate [cytoplasm] → H+ [mitochondrion] + oxaloacetate [mitochondrion] | several | - | OAC1 | -
r_1988: oxaloacetate transport | oxaloacetate [cytoplasm] → oxaloacetate [extracellular] | several | - | - | -
r_1988_REV: oxaloacetate transport (reversible) | oxaloacetate [extracellular] → oxaloacetate [cytoplasm] | several | - | - | -
r_4185: oxaloacetate carboxy-lyase (pyruvate-forming) | H+ + oxaloacetate → CO2 + pyruvate | cytoplasm | 4.1.3.17, 4.1.1.3 | KLLA0_D13442g | -
r_1254_REV: pyruvate transport (reversible) | H+ [cytoplasm] + pyruvate [cytoplasm] → H+ [extracellular] + pyruvate [extracellular] | several | - | KLLA0_F10043g | -
r_1254: pyruvate transport | H+ [extracellular] + pyruvate [extracellular] → H+ [cytoplasm] + pyruvate [cytoplasm] | several | - | KLLA0_F10043g | -
r_4184_REV: 4-hydroxy-4-methyl-2-oxoglutarate pyruvate-lyase (pyruvate-forming) (reversible) | 2 pyruvate → 4-hydroxy-4-methyl-2-oxoglutarate | cytoplasm | 4.1.3.17, 4.1.1.3 | KLLA0_D13442g | -
r_4184: 4-hydroxy-4-methyl-2-oxoglutarate pyruvate-lyase (pyruvate-forming) | 4-hydroxy-4-methyl-2-oxoglutarate → 2 pyruvate | cytoplasm | 4.1.3.17, 4.1.1.3 | KLLA0_D13442g | -
r_4248_REV: D-serine ammonia-lyase (reversible) | ammonium + pyruvate → D-Serine | cytoplasm | 4.3.1.18 | DSD1 | -
r_4248: D-serine ammonia-lyase | D-Serine → ammonium + pyruvate | cytoplasm | 4.3.1.18 | DSD1 | -
r_4407_REV: D-O-Phosphoserine phosphohydrolase (reversible) | phosphate + D-Serine → H2O + O-phosphonatooxy-D-serine(2-) | cytoplasm | 3.1.3.3 | - | -
r_4407: D-O-Phosphoserine phosphohydrolase | H2O + O-phosphonatooxy-D-serine(2-) → phosphate + D-Serine | cytoplasm | 3.1.3.3 | - | -
r_4406_REV: D-O-Phosphoserine transport in/out via proton symport (reversible) | H+ [cytoplasm] + O-phosphonatooxy-D-serine(2-) [cytoplasm] → H+ [extracellular] + O-phosphonatooxy-D-serine(2-) [extracellular] | several | - | - | -
r_4406: D-O-Phosphoserine transport in/out via proton symport | H+ [extracellular] + O-phosphonatooxy-D-serine(2-) [extracellular] → H+ [cytoplasm] + O-phosphonatooxy-D-serine(2-) [cytoplasm] | several | - | - | -
r_4410_REV: 3-oxalomalate glyoxylate-lyase (oxaloacetate-forming) (reversible) | glyoxylate + oxaloacetate → 3-oxalomalate(3-) | cytoplasm | 4.1.3.13 | - | -
r_4410: 3-oxalomalate glyoxylate-lyase (oxaloacetate-forming) | 3-oxalomalate(3-) → glyoxylate + oxaloacetate | cytoplasm | 4.1.3.13 | - | -
r_1816: glyoxylate transport | glyoxylate [cytoplasm] → glyoxylate [extracellular] | several | - | AQR1 | -
r_1816_REV: glyoxylate transport (reversible) | glyoxylate [extracellular] → glyoxylate [cytoplasm] | several | - | AQR1 | -
r_1817: glyoxylate transport | glyoxylate [cytoplasm] → glyoxylate [peroxisome] | several | - | - | -
r_1817_REV: glyoxylate transport (reversible) | glyoxylate [peroxisome] → glyoxylate [cytoplasm] | several | - | - | -
r_4582: malate/beta-methylmalate synthase | glyoxylate + H2O + propionyl-CoA → CoA + H+ + (2R,3S)-3-methylmalate | cytoplasm | 2.3.3.- | - | -
r_4581: (2R,3S)-3-methylmalate:NAD+ oxidoreductase | NAD + (2R,3S)-3-methylmalate → 2-oxobutanoate + CO2 + NADH | cytoplasm | 1.1.1.-, 1.1.1.85 | - | -
r_1585: 2-oxobutanoate transporter | 2-oxobutanoate [cytoplasm] → 2-oxobutanoate [mitochondrion] | several | - | - | -
r_1585_REV: 2-oxobutanoate transporter (reversible) | 2-oxobutanoate [mitochondrion] → 2-oxobutanoate [cytoplasm] | several | - | - | -
r_4274_REV: O-Succinyl-L-homoserine succinate-lyase (deaminating; 2-oxobutanoate-forming) (reversible) | 2-oxobutanoate + ammonium + H+ + succinate → H2O + O-succinyl-L-homoserine | cytoplasm | 2.5.1.48 | YLL058W or YML082W | -
r_4274: O-Succinyl-L-homoserine succinate-lyase (deaminating; 2-oxobutanoate-forming) | H2O + O-succinyl-L-homoserine → 2-oxobutanoate + ammonium + H+ + succinate | cytoplasm | 2.5.1.48 | YLL058W or YML082W | -
r_2057_REV: succinate transport (reversible) | succinate [cytoplasm] → succinate [extracellular] | several | - | - | -
r_2057: succinate transport | succinate [extracellular] → succinate [cytoplasm] | several | - | - | -
r_4484_REV: O4-succinyl-L-homoserine:hydrogen sulfide S-(3-amino-3-carboxypropyl)transferase; O-succinyl-L-homoserine succinate-lyase (adding hydrogen sulfide) (reversible) | L-homocysteine + succinate → hydrogen sulfide + O-succinyl-L-homoserine | cytoplasm | 2.5.1.-, 2.5.1.48 | STR2 or YLL058W or YML082W | -
r_4481: Hydrogen sulfide oxidation | hydrogen sulfide + 2 oxygen → H+ + sulphate | cytoplasm | - | - | -
r_4329: Putative sulfate transporter YPR003C | sulphate [cytoplasm] → sulphate [endoplasmic reticulum] | several | - | KLLA0_E14059g | -
r_4329_REV: Putative sulfate transporter YPR003C (reversible) | sulphate [endoplasmic reticulum] → sulphate [cytoplasm] | several | - | KLLA0_E14059g | -
r_4599: ion pseudoreaction | 3.04e-05 iron(2+) + 0.00363 potassium + 0.00397 sodium + 0.02 sulphate + 0.00129 chloride + 0.00273 Mn(2+) + 0.000748 Zn(2+) + 0.00124254 Mg(2+) → ion | cytoplasm | - | - | -
r_4484: O4-succinyl-L-homoserine:hydrogen sulfide S-(3-amino-3-carboxypropyl)transferase; O-succinyl-L-homoserine succinate-lyase (adding hydrogen sulfide) | hydrogen sulfide + O-succinyl-L-homoserine → L-homocysteine + succinate | cytoplasm | 2.5.1.-, 2.5.1.48 | STR2 or YLL058W or YML082W | -
r_4622: hydrogen sulfide transport | hydrogen sulfide [cytoplasm] → hydrogen sulfide [mitochondrion] | several | - | - | -
r_4249: O3-acetyl-L-serine:hydrogen-sulfide 2-amino-2-carboxyethyltransferase; O3-acetyl-L-serine acetate-lyase (adding hydrogen sulfide) | O-acetyl-L-serine + hydrogen sulfide → acetate + L-cysteine | mitochondrion | 2.5.1.47 | MCY1 | -
r_4249_REV: O3-acetyl-L-serine:hydrogen-sulfide 2-amino-2-carboxyethyltransferase; O3-acetyl-L-serine acetate-lyase (adding hydrogen sulfide) (reversible) | acetate + L-cysteine → O-acetyl-L-serine + hydrogen sulfide | mitochondrion | 2.5.1.47 | MCY1 | -
r_4621_REV: O-acetyl-L-serine transport (reversible) | O-acetyl-L-serine [mitochondrion] → O-acetyl-L-serine [cytoplasm] | several | - | - | -
r_4621: O-acetyl-L-serine transport | O-acetyl-L-serine [cytoplasm] → O-acetyl-L-serine [mitochondrion] | several | - | - | -
r_4622_REV: hydrogen sulfide transport (reversible) | hydrogen sulfide [mitochondrion] → hydrogen sulfide [cytoplasm] | several | - | - | -
r_4173: L-cysteine:sulfur-acceptor sulfurtransferase | (sulfur carrier)-H + L-cysteine → L-alanine + (sulfur carrier)-SH | mitochondrion | 2.8.1.7 | NFS1 | -
r_1874: L-alanine transport | L-alanine [mitochondrion] → L-alanine [cytoplasm] | several | - | - | -
r_4482: L-alanine transport in via proton symport | H+ [cytoplasm] + L-alanine [cytoplasm] → H+ [vacuole] + L-alanine [vacuole] | several | - | - | -
r_4203_REV: Vacuolar aminopeptidase 1 (EC 3.4.11.22) (Aminopeptidase yscI) (Leucine aminopeptidase IV) (LAPIV) (Lysosomal aminopeptidase III) (Polypeptidase) (Vacuolar aminopeptidase I) (reversible) | L-alanine + L-glycine → H2O + Ala-Gly | vacuole | 3.4.11.22 | APE1 | -
r_4203: Vacuolar aminopeptidase 1 (EC 3.4.11.22) (Aminopeptidase yscI) (Leucine aminopeptidase IV) (LAPIV) (Lysosomal aminopeptidase III) (Polypeptidase) (Vacuolar aminopeptidase I) | H2O + Ala-Gly → L-alanine + L-glycine | vacuole | 3.4.11.22 | APE1 | -
r_4204_REV: Vacuolar aminopeptidase 1 (EC 3.4.11.22) (Aminopeptidase yscI) (Leucine aminopeptidase IV) (LAPIV) (Lysosomal aminopeptidase III) (Polypeptidase) (Vacuolar aminopeptidase I) (reversible) | L-leucine + L-alanine → H2O + Ala-Leu | vacuole | 3.4.11.22 | APE1 | -
r_4204: Vacuolar aminopeptidase 1 (EC 3.4.11.22) (Aminopeptidase yscI) (Leucine aminopeptidase IV) (LAPIV) (Lysosomal aminopeptidase III) (Polypeptidase) (Vacuolar aminopeptidase I) | H2O + Ala-Leu → L-leucine + L-alanine | vacuole | 3.4.11.22 | APE1 | -
r_4482_REV: L-alanine transport in via proton symport (reversible) | H+ [vacuole] + L-alanine [vacuole] → H+ [cytoplasm] + L-alanine [cytoplasm] | several | - | - | -
r_1183_REV: L-alanine transport (reversible) | H+ [cytoplasm] + L-alanine [cytoplasm] → H+ [extracellular] + L-alanine [extracellular] | several | - | BAP2 or AGP1 or BAP3 or GAP1 or TAT2 or PUT4 or DIP5 | -
r_1183: L-alanine transport | H+ [extracellular] + L-alanine [extracellular] → H+ [cytoplasm] + L-alanine [cytoplasm] | several | - | BAP2 or AGP1 or BAP3 or GAP1 or TAT2 or PUT4 or DIP5 | -
r_4926_REV: 4-aminobutanoate:pyruvate aminotransferase (reversible) | L-alanine + succinic semialdehyde → gamma-aminobutyrate + pyruvate | cytoplasm | 2.6.1.96 | KLLA0_E22089g | -
r_4292_REV: 4-Aminobutyraldehyde:NAD+ oxidoreductase (reversible) | gamma-aminobutyrate + 2 H+ + NADPH → 4-aminobutanal + H2O + NADP(+) | cytoplasm | 1.2.1.3 | HFD1 | -
r_1607: 4-aminobutanal transport | 4-aminobutanal [cytoplasm] → 4-aminobutanal [mitochondrion] | several | - | - | -
r_1607_REV: 4-aminobutanal transport (reversible) | 4-aminobutanal [mitochondrion] → 4-aminobutanal [cytoplasm] | several | - | - | -
r_4293: 4-aminobutanal:NAD+ 1-oxidoreductase; 4-aminobutyraldehyde:NAD+ oxidoreductase | 4-aminobutanal + H2O + NAD → gamma-aminobutyrate + 2 H+ + NADH | cytoplasm | 1.2.1.3 | HFD1 | -
r_4330: Pyridoxine:NADP+ 4-oxidoreductase | NADP(+) + pyridoxine → H+ + NADPH + pyridoxal | cytoplasm | 1.1.1.65 | KLLA0_B09658g | -
r_4330_REV: Pyridoxine:NADP+ 4-oxidoreductase (reversible) | H+ + NADPH + pyridoxal → NADP(+) + pyridoxine | cytoplasm | 1.1.1.65 | KLLA0_B09658g | -
r_4574: 3-Oxopropanoate:NADP+ oxidoreductase (decarboxylating, CoA-acetylating) | CoA + NADP(+) + 3-oxopropanoate → acetyl-CoA + CO2 + NADPH | cytoplasm | 1.2.1.-, 1.2.1.18 | - | -
r_0158: alcohol acetyltransferase (2-methylbutanol) | 2-methylbutanol + acetyl-CoA → 2-methylbutyl acetate + CoA | cytoplasm | 2.3.1.84 | ATF2 or ATF1 | -
r_1098: 2-methylbutyl transport | 2-methylbutyl acetate [cytoplasm] → 2-methylbutyl acetate [extracellular] | several | - | - | -
r_0159: alcohol acetyltransferase (ethanol) | acetyl-CoA + ethanol → CoA + ethyl acetate | cytoplasm | 2.3.1.84 | ATF2 or ATF1 | -
r_1107: acetic ester transport | ethyl acetate [cytoplasm] → ethyl acetate [extracellular] | several | - | - | -
r_0160: alcohol acetyltransferase (isoamyl alcohol) | acetyl-CoA + isoamylol → CoA + isoamyl acetate | cytoplasm | 2.3.1.84 | ATF2 or ATF1 | -
r_1180: isoamyl acetate transport | isoamyl acetate [cytoplasm] → isoamyl acetate [extracellular] | several | - | - | -
r_0161: alcohol acetyltransferase (isobutyl alcohol) | acetyl-CoA + isobutanol → CoA + isobutyl acetate | cytoplasm | 2.3.1.84 | ATF2 or ATF1 | -
r_1181: isobutyl acetate transport | isobutyl acetate [cytoplasm] → isobutyl acetate [extracellular] | several | - | - | -
r_0162: alcohol acetyltransferase (phenylethanol alcohol) | 2-phenylethanol + acetyl-CoA → CoA + phenethyl acetate | cytoplasm | 2.3.1.84 | ATF2 or ATF1 | -
r_1243: phenethyl acetate transport | phenethyl acetate [cytoplasm] → phenethyl acetate [extracellular] | several | - | - | -
r_0992: serine O-acetyltransferase | acetyl-CoA + L-serine → CoA + O-acetyl-L-serine | cytoplasm | - | (NAT1 and NAT2 and ARD1) or (NAT1 and NAT2) | -
r_1637: acetyl-CoA transport | acetyl-CoA [cytoplasm] → acetyl-CoA [nucleus] | several | - | - | -
r_1637_REV: acetyl-CoA transport (reversible) | acetyl-CoA [nucleus] → acetyl-CoA [cytoplasm] | several | - | - | -
r_1739: diamine transaminase | acetyl-CoA + spermine → CoA + H+ + N(1)-acetylspermine | cytoplasm | - | PAA1 | -
r_2050: spermidine acetyltransferase | acetyl-CoA + spermidine → CoA + H+ + N(1)-acetylspermidine | cytoplasm | - | - | -
r_4340: D-amino-acid N-acetyltransferase HPA3 (DNT) (EC 2.3.1.36) (EC 2.3.1.48) (Histone and other protein acetyltransferase 3) | acetyl-CoA + [protein]-L-lysine → CoA + H+ + [protein]-N(6)-acetyl-L-lysine | cytoplasm | 2.3.1.36, 2.3.1.48 | HPA3 | -
r_4340_REV: D-amino-acid N-acetyltransferase HPA3 (DNT) (EC 2.3.1.36) (EC 2.3.1.48) (Histone and other protein acetyltransferase 3) (reversible) | CoA + H+ + [protein]-N(6)-acetyl-L-lysine → acetyl-CoA + [protein]-L-lysine | cytoplasm | 2.3.1.36, 2.3.1.48 | HPA3 | -
r_4380_REV: Amino-Acid N-Acetyltransferase (reversible) | acetyl-CoA + L-cysteine → CoA + H+ + N-acetyl-L-cysteine | cytoplasm | - | - | -
r_4380: Amino-Acid N-Acetyltransferase | CoA + H+ + N-acetyl-L-cysteine → acetyl-CoA + L-cysteine | cytoplasm | - | - | -
r_2070: thiazole phosphate synthesis (ribose 5-phosphate) | H+ + L-cysteine + L-glycine + O-acetyl-L-homoserine + ribose-5-phosphate → 4-methyl-5-(2-phosphonooxyethyl)thiazole + acetate + ammonium + CO2 + gamma-aminobutyrate + 3 H2O + pyruvate | cytoplasm | - | - | -
r_1106: acetate transport | acetate [cytoplasm] → acetate [extracellular] | several | - | KLLA0_A00242g | -
r_1106_REV: acetate transport (reversible) | acetate [extracellular] → acetate [cytoplasm] | several | - | KLLA0_A00242g | -
r_1635: acetate transport | acetate [cytoplasm] → acetate [nucleus] | several | - | - | -
r_1635_REV: acetate transport (reversible) | acetate [nucleus] → acetate [cytoplasm] | several | - | - | -
r_4569: Carboxylic ester hydrolases | acetate + H+ + Hydroquinone → H2O + 4-hydroxyphenyl acetate | cytoplasm | 3.1.1.-, 3.1.1.2 | - | -
r_4602: acetate transport | acetate [cytoplasm] → acetate [endoplasmic reticulum] | several | - | - | -
r_4602_REV: acetate transport (reversible) | acetate [endoplasmic reticulum] → acetate [cytoplasm] | several | - | - | -
r_4397_REV: N-Acyl-Aliphatic-L-Amino Acid Amidohydrolase (reversible) | acetate + L-methionine → H2O + N(alpha)-acetyl-L-methionine | cytoplasm | 3.5.1.14 | - | -
r_4397: N-Acyl-Aliphatic-L-Amino Acid Amidohydrolase | H2O + N(alpha)-acetyl-L-methionine → acetate + L-methionine | cytoplasm | 3.5.1.14 | - | -
r_4186: L-methionine:thioredoxin-disulfide S-oxidoreductase | H2O + L-methionine + TRX1 disulphide → TRX1 + L-methionine (S)-S-oxide | cytoplasm | 1.8.4.11 | MXR1 | -
r_0550: hydrogen peroxide reductase (thioredoxin) | hydrogen peroxide + TRX1 → 2 H2O + TRX1 disulphide | cytoplasm | 1.11.1.15 | (TSA2 and TRX2) or (TSA2 and TRX1) | -
r_1991: oxidized thioredoxin transport | TRX1 disulphide [cytoplasm] → TRX1 disulphide [peroxisome] | several | - | - | -
r_1991_REV: oxidized thioredoxin transport (reversible) | TRX1 disulphide [peroxisome] → TRX1 disulphide [cytoplasm] | several | - | - | -
r_4202: L-methionine:oxidized-thioredoxin S-oxidoreductase | H2O + L-methionine + TRX1 disulphide → TRX1 + L-Methionine S-oxide | cytoplasm | 1.8.4.14 | KLLA0_F26587g | -
r_0970: ribonucleoside-triphosphate reductase (ATP) | ATP + TRX1 → dATP + H2O + TRX1 disulphide | cytoplasm | - | TRX2 | -
r_1723: dATP deamination | dATP + H+ + H2O → ammonium + dITP | cytoplasm | - | - | -
r_4335No1: Endopolyphosphatase (EC 3.6.1.10) (Deoxyadenosine triphosphate phosphohydrolase) (dATP phosphohydrolase) (EC 3.6.1.-) (Exopolyphosphatase) (EC 3.6.1.11) (Phosphate metabolism protein 5) (No1) | dATP + H2O + 1.8057e-09 prot_Q6CWT7 → dADP + H+ + phosphate | cytoplasm | - | PPN1 | -
r_1720: dADP transport | dADP [cytoplasm] → dADP [nucleus] | several | - | - | -
r_1720_REV: dADP transport (reversible) | dADP [nucleus] → dADP [cytoplasm] | several | - | - | -
r_1725: dADP deamination | dADP + H+ + H2O → ammonium + dIDP | cytoplasm | - | - | -
r_1729_REVNo1: deoxyadenylate kinase (reversible) (No1) | ADP + dADP + 3.5476e-07 prot_Q6CR25 → ATP + dAMP | cytoplasm | - | FAP7 | -
r_1614: 5'-nucleotidase (dAMP) | dAMP + H2O → 2'-deoxyadenosine + phosphate | cytoplasm | - | - | -
r_4050: DNA pseudoreaction | 0.0036 dAMP + 0.0024 dCMP + 0.0024 dGMP + 0.0036 dTMP → DNA | cytoplasm | - | - | -
r_1729No1: deoxyadenylate kinase (No1) | ATP + dAMP + 1.1111e-05 prot_Q6CR25 → ADP + dADP | cytoplasm | - | FAP7 | -
r_4612: TRX1 disulphide transport | TRX1 disulphide [cytoplasm] → TRX1 disulphide [nucleus] | several | - | - | -
r_4612_REV: TRX1 disulphide transport (reversible) | TRX1 disulphide [nucleus] → TRX1 disulphide [cytoplasm] | several | - | - | -
r_0971: ribonucleoside-triphosphate reductase (CTP) | CTP + TRX1 → dCTP + H2O + TRX1 disulphide | cytoplasm | - | TRX2 | -
r_0972: ribonucleoside-triphosphate reductase (GTP) | GTP + TRX1 → dGTP + H2O + TRX1 disulphide | cytoplasm | - | TRX2 | -
r_1975: nucleoside-triphosphatase (dGTP) | dGTP + H2O → dGDP + H+ + phosphate | cytoplasm | - | - | -
r_1737: dGDP transport | dGDP [cytoplasm] → dGDP [nucleus] | several | - | - | -
r_1737_REV: dGDP transport (reversible) | dGDP [nucleus] → dGDP [cytoplasm] | several | - | - | -
r_1974: nucleoside-diphosphatase (dGDP) | dGDP + H2O → dGMP + H+ + phosphate | cytoplasm | - | - | -
r_1616: 5'-nucleotidase (dGMP) | dGMP + H2O → 2'-deoxyguanosine + phosphate | cytoplasm | - | - | -
r_0973: ribonucleoside-triphosphate reductase (UTP) | UTP + TRX1 → dUTP + H2O + TRX1 disulphide | cytoplasm | - | TRX2 | -
r_2037: reduced thioredoxin transport | TRX1 [cytoplasm] → TRX1 [peroxisome] | several | - | - | -
r_2037_REV: reduced thioredoxin transport (reversible) | TRX1 [peroxisome] → TRX1 [cytoplasm] | several | - | - | -
r_4186_REV: L-methionine:thioredoxin-disulfide S-oxidoreductase (reversible) | TRX1 + L-methionine (S)-S-oxide → H2O + L-methionine + TRX1 disulphide | cytoplasm | 1.8.4.11 | MXR1 | -
r_4440: L-methionine transport, vacuoluar | L-methionine [cytoplasm] → L-methionine [vacuole] | several | - | - | -
r_4440_REV: L-methionine transport, vacuoluar (reversible) | L-methionine [vacuole] → L-methionine [cytoplasm] | several | - | - | -
r_1214_REV: L-methionine transport (reversible) | H+ [cytoplasm] + L-methionine [cytoplasm] → H+ [extracellular] + L-methionine [extracellular] | several | - | BAP2 or AGP1 or BAP3 or GNP1 or MUP1 or MUP3 or GAP1 | -
r_1214: L-methionine transport | H+ [extracellular] + L-methionine [extracellular] → H+ [cytoplasm] + L-methionine [cytoplasm] | several | - | BAP2 or AGP1 or BAP3 or GNP1 or MUP1 or MUP3 or GAP1 | -
arm_r_4156_REV: Methionine aminopeptidase 2 (MAP 2) (MetAP 2) (EC 3.4.11.18) (Peptidase M) (reversible) (arm) | L-methionine + L-alanine → pmet_r_4156_REV | vacuole | - | MAP2 or MAP1 | -
r_4156_REVNo1: Methionine aminopeptidase 2 (MAP 2) (MetAP 2) (EC 3.4.11.18) (Peptidase M) (reversible) (No1) | 1.177e-05 prot_Q6CP80 [cytoplasm] + pmet_r_4156_REV [vacuole] → H2O [vacuole] + Met-Ala [vacuole] | several | - | MAP2 | -
r_4449_REV: Met-Ala transport via proton symport (cytosol to vacuole) (reversible) | H+ [vacuole] + Met-Ala [vacuole] → H+ [cytoplasm] + Met-Ala [cytoplasm] | several | - | - | -
r_4449: Met-Ala transport via proton symport (cytosol to vacuole) | H+ [cytoplasm] + Met-Ala [cytoplasm] → H+ [vacuole] + Met-Ala [vacuole] | several | - | - | -
arm_r_4156: Methionine aminopeptidase 2 (MAP 2) (MetAP 2) (EC 3.4.11.18) (Peptidase M) (arm) | H2O + Met-Ala → pmet_r_4156 | vacuole | - | MAP2 or MAP1 | -
r_4156No1: Methionine aminopeptidase 2 (MAP 2) (MetAP 2) (EC 3.4.11.18) (Peptidase M) (No1) | pmet_r_4156 [vacuole] + 1.177e-05 prot_Q6CP80 [cytoplasm] → L-methionine [vacuole] + L-alanine [vacuole] | several | - | MAP2 | -